A KEGG organism pathway
Organism: Lodderomyces beijingensis (Eukaryotes > Fungi > Ascomycetes > Pichiomycetes)
Genes are placed on KEGG's reference pathway by orthology. The organism may not use every step.

[Reaction sequence 1 (genes listed for only part of it)]
1) GTP => 2,5-Diamino-6-(5-phospho-D-ribosylamino)pyrimidin-4(3H)-one. GTP + 4 H2O <=> Formate + 2,5-Diamino-6-(5-phospho-D-ribosylamino)pyrimidin-4(3H)-one + 2 Orthophosphate (R00425, EC 3.5.4.25). Catalysed by GTP cyclohydrolase II: RIB1 (92206061).
2) 2,5-Diamino-6-(5-phospho-D-ribosylamino)pyrimidin-4(3H)-one => 2,5-Diamino-6-(5-phospho-D-ribitylamino)pyrimidin-4(3H)-one. 2,5-Diamino-6-(5-phospho-D-ribosylamino)pyrimidin-4(3H)-one + NADH + H+ <=> 2,5-Diamino-6-(5-phospho-D-ribitylamino)pyrimidin-4(3H)-one + NAD+ (R09375, EC 1.1.1.302). Catalysed by 2,5-diamino-6-(ribosylamino)-4(3H)-pyrimidinone 5'-phosphate reductase: LODBEIA_P13520 (92206548). Alternatively: 2,5-Diamino-6-(5-phospho-D-ribosylamino)pyrimidin-4(3H)-one + NADPH + H+ <=> 2,5-Diamino-6-(5-phospho-D-ribitylamino)pyrimidin-4(3H)-one + NADP+ (R09376, EC 1.1.1.302). Catalysed by 2,5-diamino-6-(ribosylamino)-4(3H)-pyrimidinone 5'-phosphate reductase: LODBEIA_P13520.
3) 2,5-Diamino-6-(5-phospho-D-ribitylamino)pyrimidin-4(3H)-one => 5-Amino-6-(5'-phospho-D-ribitylamino)uracil. 2,5-Diamino-6-(5-phospho-D-ribitylamino)pyrimidin-4(3H)-one + H2O <=> 5-Amino-6-(5'-phospho-D-ribitylamino)uracil + Ammonia (R09377). Catalysed by tRNA pseudouridine32 synthase / 2,5-diamino-6-(5-phospho-D-ribitylamino)-pyrimidin-4(3H)-one deaminase: LODBEIA_P56610 (92210857).
4) 5-Amino-6-(5'-phospho-D-ribitylamino)uracil => 5-Amino-6-(1-D-ribitylamino)uracil. Reaction R07280. No gene is listed for this step.
5) New starting compound: D-Ribulose 5-phosphate => L-3,4-Dihydroxybutan-2-one 4-phosphate. D-Ribulose 5-phosphate <=> L-3,4-Dihydroxybutan-2-one 4-phosphate + Formate (R07281, EC 4.1.99.12). Catalysed by 3,4-dihydroxy 2-butanone 4-phosphate synthase: RIB3 (92206514).
6) 5-Amino-6-(1-D-ribitylamino)uracil + L-3,4-Dihydroxybutan-2-one 4-phosphate => 6,7-Dimethyl-8-(D-ribityl)lumazine. 5-Amino-6-(1-D-ribitylamino)uracil + L-3,4-Dihydroxybutan-2-one 4-phosphate <=> 6,7-Dimethyl-8-(D-ribityl)lumazine + 2 H2O + Orthophosphate (R04457, EC 2.5.1.78). Catalysed by 6,7-dimethyl-8-ribityllumazine synthase: RIB4 (92207883).
7) 6,7-Dimethyl-8-(D-ribityl)lumazine => Riboflavin. 2 6,7-Dimethyl-8-(D-ribityl)lumazine <=> Riboflavin + 5-Amino-6-(1-D-ribitylamino)uracil (R00066, EC 2.5.1.9). Catalysed by riboflavin synthase: RIB5 (92210567).
8) Riboflavin => FMN. ATP + Riboflavin <=> ADP + FMN (R00549, EC 2.7.1.26). Catalysed by riboflavin kinase: LODBEIA_P15300 (92206726).
9) FMN => FAD. ATP + FMN <=> Diphosphate + FAD (R00161, EC 2.7.7.2). Catalysed by FAD synthetase: FAD1 (92205826).

[Further reactions]
- FMN => Riboflavin. FMN + H2O <=> Riboflavin + Orthophosphate (R00548, EC 3.1.3.2). Catalysed by acid phosphatase: LODBEIA_P09650 (92206161), LODBEIA_P43130 (92209509); low molecular weight phosphotyrosine protein phosphatase: LTP1 (92205909).
- Dimethylallyl diphosphate => Dimethylallyl phosphate. Dimethylallyl diphosphate + H2O <=> Dimethylallyl phosphate + Orthophosphate (R12896, EC 3.6.1.-). Catalysed by ADP-ribose diphosphatase: YSA1 (92208372).

Name of this pathway: Riboflavin metabolism - Lodderomyces beijingensis
KEGG pathway lbg00740
Class: Metabolism > Metabolism of cofactors and vitamins

[Modules complete in this genome]
- Riboflavin biosynthesis, fungi, GTP => riboflavin/FMN/FAD (M00911)
